# Toluene degradation - Humibacter ginsenosidimutans
KEGG pathway huw00623
Organism: Humibacter ginsenosidimutans (Prokaryotes > Bacteria > Actinomycetota > Humibacter)
The steps and any description are KEGG's general ones. This genome's genes are matched to them by orthology.
Only part of this genome's gene assignments is listed here.
Class: Metabolism > Xenobiotics biodegradation and metabolism

Reactions
- Benzaldehyde => Benzoate. Benzaldehyde + NAD+ + H2O <=> Benzoate + NADH + H+ (R01419, EC 1.2.1.28). Catalysed by benzaldehyde dehydrogenase (NAD): FPZ11_16165.
- 3-Hydroxybenzaldehyde => 3-Hydroxybenzoate. 3-Hydroxybenzaldehyde + NAD+ + H2O <=> 3-Hydroxybenzoate + NADH + H+ (R07667, EC 1.2.1.28). Catalysed by benzaldehyde dehydrogenase (NAD): FPZ11_16165.
- 4-Hydroxybenzaldehyde => 4-Hydroxybenzoate. 4-Hydroxybenzaldehyde + NAD+ + H2O <=> 4-Hydroxybenzoate + NADH + H+ (R01293, EC 1.2.1.28). Catalysed by benzaldehyde dehydrogenase (NAD): FPZ11_16165.
